Organism: Salarias fasciatus. Proteins placed by automatic annotation (unreviewed entries).

Sub-pathway: xanthine from guanine
Step 1 of 1: guanine deaminase (EC 3.5.4.3). Genes: gda (A0A672J967)
  guanine + H2O + H(+) = xanthine + NH4(+) [RHEA:14665]

Pathway: guanine degradation (purine metabolism) in Salarias fasciatus.
